Organism: Anthoceros agrestis
Source: MapMan bin assignment (PLAZA 5.0)

Genes assigned to this bin (1):
- AagrBONN_evm.TU.Sc2ySwM_344.597

MapMan bin: Enzyme classification > EC_2 transferases > EC_2.8 transferase transferring sulfur-containing group
Identifier: 50.2.8
Parent bin: Enzyme classification > EC_2 transferases
